Valine, leucine and isoleucine biosynthesis in Ogataea polymorpha
Subsystem of BIOMASS (hanpo-GEM), a genome-scale metabolic model of Ogataea polymorpha. It holds 20 reactions and 10 genes.

1. 2-oxo-4-methyl-3-carboxypentanoate decarboxylation, EC 2.6.1.42
   (2S)-2-isopropyl-3-oxosuccinate + H+ → 4-methyl-2-oxopentanoate + CO2  (mitochondrion)
   Genes: Hanpo2_15169
   Note: Included by getModelFromHomology

2. leucine transaminase, EC 2.6.1.42
   2-oxoglutarate + L-leucine ⇌ 4-methyl-2-oxopentanoate + L-glutamate  (mitochondrion)
   Genes: Hanpo2_15169
   Note: Included by getModelFromHomology

3. isoleucine transaminase, EC 2.6.1.42
   2-oxoglutarate + L-isoleucine ⇌ (S)-3-methyl-2-oxopentanoate + L-glutamate  (mitochondrion)
   Genes: Hanpo2_15169
   Note: Included by getModelFromHomology

4. valine transaminase, mitochondiral, EC 2.6.1.42
   2-oxoglutarate + L-valine ⇌ 3-methyl-2-oxobutanoate + L-glutamate  (mitochondrion)
   Genes: Hanpo2_15169
   Note: Included by getModelFromHomology

5. 2-isopropylmalate synthase, EC 2.3.3.13
   3-methyl-2-oxobutanoate + acetyl-CoA + H2O → 2-isopropylmalate + CoA + H+  (mitochondrion)
   Genes: Hanpo2_17174 or Hanpo2_95776
   Note: Included by getModelFromHomology

6. 3-isopropylmalate dehydratase, EC 4.2.1.33
   (2R,3S)-3-isopropylmalate ⇌ 2-isopropylmaleic acid + H2O  (cytoplasm)
   Genes: Hanpo2_81353
   Note: Included by getModelFromHomology

7. 2-isopropylmalate hydratase, EC 4.2.1.33
   2-isopropylmaleic acid + H2O ⇌ 2-isopropylmalate  (cytoplasm)
   Genes: Hanpo2_81353
   Note: Included by getModelFromHomology

8. 3-isopropylmalate dehydrogenase, EC 1.1.1.85
   (2R,3S)-3-isopropylmalate + NAD → (2S)-2-isopropyl-3-oxosuccinate + H+ + NADH  (cytoplasm)
   Genes: Hanpo2_17429
   Note: Included by getModelFromHomology

9. 2-oxo-4-methyl-3-carboxypentanoate decarboxylation, EC 2.6.1.42
   (2S)-2-isopropyl-3-oxosuccinate + H+ → 4-methyl-2-oxopentanoate + CO2  (cytoplasm)
   Genes: Hanpo2_15169
   Note: Included by getModelFromHomology

10. leucine transaminase, EC 2.6.1.42
   2-oxoglutarate + L-leucine ⇌ 4-methyl-2-oxopentanoate + L-glutamate  (cytoplasm)
   Genes: Hanpo2_15169
   Note: Included by getModelFromHomology

11. isoleucine transaminase, EC 2.6.1.42
   2-oxoglutarate + L-isoleucine ⇌ (S)-3-methyl-2-oxopentanoate + L-glutamate  (cytoplasm)
   Genes: Hanpo2_15169
   Note: Included by getModelFromHomology

12. valine transaminase, EC 2.6.1.42
   2-oxoglutarate + L-valine ⇌ 3-methyl-2-oxobutanoate + L-glutamate  (cytoplasm)
   Genes: Hanpo2_15169
   Note: Included by getModelFromHomology

13. 2-isopropylmalate synthase, EC 2.3.3.13
   3-methyl-2-oxobutanoate + acetyl-CoA + H2O → 2-isopropylmalate + CoA + H+  (cytoplasm)
   Genes: Hanpo2_17174 or Hanpo2_95776 or Hanpo2_17174 or Hanpo2_95776
   Note: Included by getModelFromHomology

14. acetolactate synthase, EC 2.2.1.6
   H+ + 2 pyruvate → 2-acetyllactic acid + CO2  (mitochondrion)
   Genes: (Hanpo2_15610 and Hanpo2_15448) or Hanpo2_15448
   Note: Included by getModelFromHomology

15. acetohydroxy acid isomeroreductase, EC 1.1.1.86
   2-acetyllactic acid + H+ + NADPH → (R)-2,3-dihydroxy-3-methylbutanoate + NADP(+)  (mitochondrion)
   Genes: Hanpo2_44799
   Note: Included by getModelFromHomology

16. dihydroxy-acid dehydratase (2,3-dihydroxy-3-methylbutanoate), EC 4.2.1.9
   (R)-2,3-dihydroxy-3-methylbutanoate → 3-methyl-2-oxobutanoate + H2O  (mitochondrion)
   Genes: Hanpo2_103051
   Note: Included by getModelFromHomology

17. L-threonine deaminase, EC 4.3.1.19
   L-threonine → 2-oxobutanoate + ammonium  (mitochondrion)
   Genes: Hanpo2_15860
   Note: Included by getModelFromHomology

18. 2-aceto-2-hydroxybutanoate synthase, EC 2.2.1.6
   2-oxobutanoate + H+ + pyruvate → (S)-2-acetyl-2-hydroxybutanoate + CO2  (mitochondrion)
   Genes: (Hanpo2_15610 and Hanpo2_15448) or Hanpo2_15448
   Note: Included by getModelFromHomology

19. ketol-acid reductoisomerase (2-aceto-2-hydroxybutanoate), EC 1.1.1.86
   (S)-2-acetyl-2-hydroxybutanoate + H+ + NADPH → (2R,3R)-2,3-dihydroxy-3-methylpentanoate + NADP(+)  (mitochondrion)
   Genes: Hanpo2_44799
   Note: Included by getModelFromHomology

20. dihydroxy-acid dehydratase (2,3-dihydroxy-3-methylpentanoate), EC 4.2.1.9
   (2R,3R)-2,3-dihydroxy-3-methylpentanoate → (S)-3-methyl-2-oxopentanoate + H2O  (mitochondrion)
   Genes: Hanpo2_103051
   Note: Included by getModelFromHomology